Pyruvate metabolism in Mycobacterium genavense ATCC 51234
Subsystem of EMBL GEMs Mycobacterium genavense ATCC 51234, a genome-scale metabolic model of Mycobacterium genavense ATCC 51234. It holds 9 reactions and 9 genes.
The model file names no subsystems; reactions are grouped by the subsystem or pathway that their identifiers have in BiGG, VMH, KEGG or MetaCyc, so a group may be only a fragment of its pathway.

- Acetate + ATP ⇌ Acetyl phosphate + ADP in the cytosol. Acetate kinase (EC 2.7.2.15), encoded by WP_025736958.1.
- Acetyl-CoA + Phosphate ⇌ Acetyl phosphate + CoA in the cytosol. Phosphotransacetylase (EC 2.3.1.8), encoded by WP_025736957.1.
- Acetate + ATP + CoA → Acetyl-CoA + AMP + Diphosphate in the cytosol. Acetyl-CoA synthetase (EC 6.2.1.1), encoded by WP_025736333.1.
- Acetaldehyde + CoA + NAD+ ⇌ Acetyl-CoA + H+ + NADH in the cytosol. Acetaldehyde dehydrogenase (acetylating) (EC 1.2.1.10), encoded by WP_025736835.1.
- FAD + L-Malate → FADH2 + Oxaloacetate in the cytosol. (S)-Malate:(acceptor) oxidoreductase (EC 1.1.5.4), encoded by WP_025736225.1.
- L-Lactate + 2 Ferricytochrome c → Pyruvate + 2 Ferrocytochrome c C42H53FeN8O6S2 in the cytosol. L LACD, encoded by WP_025738367.1.
- H+ + Pyruvate → Acetaldehyde + CO2 in the cytosol. Pyruvate decarboxylase (EC 4.1.1.1), encoded by WP_025736879.1.
- Acetaldehyde + H+ + NADH → Ethanol + NAD+ in the cytosol. Alcohol dehydrogenase  reverse rxn  acetaldehyde   ethanol (EC 1.1.1.71), encoded by WP_025737119.1.
- Ethanol + NAD+ ⇌ Acetaldehyde + H+ + NADH in the cytosol. Alcohol dehydrogenase (ethanol) (EC 1.1.1.71), encoded by WP_025736879.1 or WP_025737119.1 or WP_051465258.1.

Genes: WP_025736835.1, WP_025736958.1, WP_025736333.1, WP_025737119.1, WP_025736879.1, WP_051465258.1, WP_025736225.1, WP_025738367.1, WP_025736957.1